S-adenosylmethioninamine biosynthesis in Bombus bifarius

Class: Amine and polyamine biosynthesis. Proteins placed by automatic annotation (unreviewed entries).

Sub-pathway: S-adenosylmethioninamine from S-adenosyl-L-methionine
Step 1 of 1: adenosylmethionine decarboxylase (EC 4.1.1.50). Genes: LOC117211448 (A0A6P8MBU2)
  S-adenosyl-L-methionine + H(+) = S-adenosyl 3-(methylsulfanyl)propylamine + CO2 [RHEA:15981]
